L-citrulline biosynthesis in Microchloropsis gaditana
Subsystem of 16bestgem Nannochloropsis gaditana, a genome-scale metabolic model of Microchloropsis gaditana. It holds 7 reactions and 9 genes.

reaction | equation | compartment | EC | gene rule | PMID
ARGINASE-RXN: arginase | H2O + L-arginine <-> urea + L-ornithine | cytosol | - | (Naga_100009g74) or (Naga_100027g42) or (Naga_100309g6) or (Naga_100023g53) | -
ORNCARBAMTRANSFER-RXN: Carbamoyl-phosphate:L-ornithine carbamoyltransferase | L-ornithine + carbamoyl phosphate <-> H+ + L-citrulline + phosphate | cytosol | - | Naga_100402g6 | -
ORNITHINE-GLU-AMINOTRANSFERASE-RXN: Ornithine--oxo-glutarate aminotransferase | L-ornithine + 2-oxoglutarate <-> L-glutamate + L-glutamate-5-semialdehyde | cytosol | - | (Naga_100419g4) or (Naga_100874g1) | -
GLUTKIN-RXN: ATP:L-glutamate 5-phosphotransferase | L-glutamate + ATP -> γ-L-glutamyl 5-phosphate + ADP | cytosol | - | Naga_100006g64 | -
GLUTSEMIALDEHYDROG-RXN: L-Glutamate-5-semialdehyde:NADP+ 5-oxidoreductase (phosphorylationg) | γ-L-glutamyl 5-phosphate + NADPH + H+ -> L-glutamate-5-semialdehyde + phosphate + NADP+ | cytosol | - | Naga_100006g64 | -
SPONTPRO-RXN: L-glutamate 5-semialdehyde dehydratase (spontaneous) | H+ + H2O + (S)-1-pyrroline-5-carboxylate <-> L-glutamate-5-semialdehyde | cytosol | - | - | -
RXN-14903: proline dehydrogenase | an electron-transfer quinone + L-proline -> an electron-transfer quinol + H+ + (S)-1-pyrroline-5-carboxylate | cytosol | - | Naga_100141g8 | -

Genes: Naga_100009g74, Naga_100027g42, Naga_100309g6, Naga_100023g53, Naga_100006g64, Naga_100402g6, Naga_100419g4, Naga_100874g1, Naga_100141g8